Pathway: Lipoic acid metabolism - Bacillus siamensis
KEGG pathway bsia00785
Organism: Bacillus siamensis (Prokaryotes > Bacteria > Bacilli > Bacillus)
Projected from a reference pathway through KEGG orthologs, so not all of it need apply to this organism.
Class: Metabolism > Metabolism of cofactors and vitamins

Pyruvate oxidation, pyruvate => acetyl-CoA (module M00307, complete in this genome)
1) Pyruvate + Thiamin diphosphate => 2-(alpha-Hydroxyethyl)thiamine diphosphate. Pyruvate + Thiamin diphosphate <=> 2-(alpha-Hydroxyethyl)thiamine diphosphate + CO2 (R00014, EC 1.2.4.1). Catalysed by pyruvate dehydrogenase E1 component subunit alpha: pdhA (CWD84_14030); pyruvate dehydrogenase E1 component subunit beta: CWD84_14025.
2) 2-(alpha-Hydroxyethyl)thiamine diphosphate + Enzyme N6-(lipoyl)lysine <=> [Dihydrolipoyllysine-residue acetyltransferase] S-acetyldihydrolipoyllysine + Thiamin diphosphate (R03270, EC 1.2.4.1). Catalysed by pyruvate dehydrogenase E1 component subunit alpha: pdhA; pyruvate dehydrogenase E1 component subunit beta: CWD84_14025.
3) [Dihydrolipoyllysine-residue acetyltransferase] S-acetyldihydrolipoyllysine => Acetyl-CoA + Enzyme N6-(dihydrolipoyl)lysine. Acetyl-CoA + Enzyme N6-(dihydrolipoyl)lysine <=> CoA + [Dihydrolipoyllysine-residue acetyltransferase] S-acetyldihydrolipoyllysine (R02569, EC 2.3.1.12). Catalysed by pyruvate dehydrogenase E2 component (dihydrolipoyllysine-residue acetyltransferase): CWD84_14020, CWD84_17920.
Alternative to steps 1-3: Pyruvate => Acetyl-CoA. Pyruvate + CoA + NAD+ <=> Acetyl-CoA + CO2 + NADH + H+ (R00209, EC 1.2.1.104). Catalysed by pyruvate dehydrogenase E1 component subunit alpha: pdhA; pyruvate dehydrogenase E1 component subunit beta: CWD84_14025; dihydrolipoyl dehydrogenase: lpdA (CWD84_09780), lpdA (CWD84_14015), lpdA (CWD84_17915); pyruvate dehydrogenase E2 component (dihydrolipoyllysine-residue acetyltransferase): CWD84_14020, CWD84_17920.
4) Enzyme N6-(dihydrolipoyl)lysine <=> Enzyme N6-(lipoyl)lysine. Enzyme N6-(dihydrolipoyl)lysine + NAD+ <=> Enzyme N6-(lipoyl)lysine + NADH + H+ (R07618, EC 1.8.1.4). Catalysed by dihydrolipoyl dehydrogenase: lpdA.

Glycine cleavage system (module M00621, complete in this genome)
1) Glycine + Lipoylprotein <=> [Protein]-S8-aminomethyldihydrolipoyllysine + CO2 (R03425, EC 1.4.4.2). Catalysed by glycine cleavage system P protein (glycine dehydrogenase) subunit 1: CWD84_09505; glycine cleavage system P protein (glycine dehydrogenase) subunit 2: CWD84_09510.
2) [Protein]-S8-aminomethyldihydrolipoyllysine + Tetrahydrofolate <=> Dihydrolipoylprotein + 5,10-Methylenetetrahydrofolate + Ammonia (R04125, EC 2.1.2.10). Catalysed by glycine cleavage system T protein (aminomethyltransferase): gcvT (CWD84_09500).
3) Dihydrolipoylprotein <=> Lipoylprotein. Dihydrolipoylprotein + NAD+ <=> Lipoylprotein + NADH + H+ (R03815, EC 1.8.1.4). Catalysed by dihydrolipoyl dehydrogenase: lpdA.
4) From the substrate of step 2: Glycine + Tetrahydrofolate => Ammonia + 5,10-Methylenetetrahydrofolate. Glycine + Tetrahydrofolate + NAD+ <=> 5,10-Methylenetetrahydrofolate + Ammonia + CO2 + NADH + H+ (R01221, EC 1.4.1.27). Catalysed by glycine cleavage system P protein (glycine dehydrogenase) subunit 1: CWD84_09505; glycine cleavage system P protein (glycine dehydrogenase) subunit 2: CWD84_09510; dihydrolipoyl dehydrogenase: lpdA; glycine cleavage system T protein (aminomethyltransferase): gcvT; glycine cleavage system H protein: gcvH (CWD84_04160).

Lipoic acid biosynthesis, animals and bacteria, octanoyl-ACP => dihydrolipoyl-H => dihydrolipoyl-E2 (module M00883, complete in this genome)
1) Octanoyl-[acp] => [Glycine cleavage system H]-N6-octanoyl-L-lysine. Octanoyl-[acp] + Glycine cleavage system H <=> [Glycine cleavage system H]-N6-octanoyl-L-lysine + Acyl-carrier protein (R12428, EC 2.3.1.181). Catalysed by lipoyl(octanoyl) transferase: CWD84_09520.
2) [Glycine cleavage system H]-N6-octanoyl-L-lysine => Dihydrolipoylprotein. [Glycine cleavage system H]-N6-octanoyl-L-lysine + [Fe-S] cluster scaffold protein carrying a [4Fe-4S]2+ cluster + 2 S-Adenosyl-L-methionine + 2 Reduced [2Fe-2S] ferredoxin + 8 H+ <=> Dihydrolipoylprotein + [Fe-S] cluster scaffold protein + 2 Hydrogen sulfide + 4 Fe2+ + 2 L-Methionine + 2 5'-Deoxyadenosine + 2 Oxidized [2Fe-2S] ferredoxin (R12424, EC 2.8.1.8). Catalysed by lipoyl synthase: lipA (CWD84_04520).
3) Dihydrolipoylprotein => Enzyme N6-(dihydrolipoyl)lysine. Dihydrolipoylprotein + Lipoyl-carrier protein E2 <=> Glycine cleavage system H + Enzyme N6-(dihydrolipoyl)lysine (R12432, EC 2.3.1.204). Catalysed by lipoyl-[GcvH]:protein N-lipoyltransferase: CWD84_01715.

Further reactions
[Lipoyl-carrier protein E2]-N6-octanoyl-L-lysine => Enzyme N6-(dihydrolipoyl)lysine. [Lipoyl-carrier protein E2]-N6-octanoyl-L-lysine + [Fe-S] cluster scaffold protein carrying a [4Fe-4S]2+ cluster + 2 S-Adenosyl-L-methionine + 2 Reduced [2Fe-2S] ferredoxin + 8 H+ <=> Enzyme N6-(dihydrolipoyl)lysine + [Fe-S] cluster scaffold protein + 2 Hydrogen sulfide + 4 Fe2+ + 2 L-Methionine + 2 5'-Deoxyadenosine + 2 Oxidized [2Fe-2S] ferredoxin (R12423, EC 2.8.1.8). Catalysed by lipoyl synthase: lipA.
Links Enzyme N6-(dihydrolipoyl)lysine + 2-Methylpropanoyl-CoA and [Dihydrolipoyllysine-residue (2-methylpropanoyl)transferase] S-(2-methylpropanoyl)dihydrolipoyllysine. 2-Methylpropanoyl-CoA + Enzyme N6-(dihydrolipoyl)lysine <=> CoA + [Dihydrolipoyllysine-residue (2-methylpropanoyl)transferase] S-(2-methylpropanoyl)dihydrolipoyllysine (R02662, EC 2.3.1.168). Catalysed by 2-oxoisovalerate dehydrogenase E2 component (dihydrolipoyl transacylase): CWD84_09795.
Links Enzyme N6-(dihydrolipoyl)lysine + (S)-2-Methylbutanoyl-CoA and [Dihydrolipoyllysine-residue (2-methylpropanoyl)transferase] S-(2-methylbutanoyl)dihydrolipoyllysine. (S)-2-Methylbutanoyl-CoA + Enzyme N6-(dihydrolipoyl)lysine <=> CoA + [Dihydrolipoyllysine-residue (2-methylpropanoyl)transferase] S-(2-methylbutanoyl)dihydrolipoyllysine (R03174, EC 2.3.1.168). Catalysed by 2-oxoisovalerate dehydrogenase E2 component (dihydrolipoyl transacylase): CWD84_09795.
Links Enzyme N6-(dihydrolipoyl)lysine + 3-Methylbutanoyl-CoA and [Dihydrolipoyllysine-residue (2-methylpropanoyl)transferase] S-(3-methylbutanoyl)dihydrolipoyllysine. 3-Methylbutanoyl-CoA + Enzyme N6-(dihydrolipoyl)lysine <=> CoA + [Dihydrolipoyllysine-residue (2-methylpropanoyl)transferase] S-(3-methylbutanoyl)dihydrolipoyllysine (R04097, EC 2.3.1.168). Catalysed by 2-oxoisovalerate dehydrogenase E2 component (dihydrolipoyl transacylase): CWD84_09795.
2-Oxoglutarate + Thiamin diphosphate => 3-Carboxy-1-hydroxypropyl-ThPP. 2-Oxoglutarate + Thiamin diphosphate <=> 3-Carboxy-1-hydroxypropyl-ThPP + CO2 (R00621, EC 1.2.4.2). Catalysed by 2-oxoglutarate dehydrogenase E1 component: CWD84_11430.
3-Carboxy-1-hydroxypropyl-ThPP + Enzyme N6-(lipoyl)lysine <=> [Dihydrolipoyllysine-residue succinyltransferase] S-succinyldihydrolipoyllysine + Thiamin diphosphate (R03316, EC 1.2.4.2). Catalysed by 2-oxoglutarate dehydrogenase E1 component: CWD84_11430.
Links Thiamin diphosphate + 3-Methyl-2-oxobutanoic acid and 2-Methyl-1-hydroxypropyl-ThPP. 3-Methyl-2-oxobutanoic acid + Thiamin diphosphate <=> 2-Methyl-1-hydroxypropyl-ThPP + CO2 (R07599, EC 1.2.4.4). Catalysed by 2-oxoisovalerate dehydrogenase E1 component subunit alpha: CWD84_09785; 2-oxoisovalerate dehydrogenase E1 component subunit beta: CWD84_09790.
Links 2-Methyl-1-hydroxypropyl-ThPP + Enzyme N6-(lipoyl)lysine and Thiamin diphosphate + [Dihydrolipoyllysine-residue (2-methylpropanoyl)transferase] S-(2-methylpropanoyl)dihydrolipoyllysine. 2-Methyl-1-hydroxypropyl-ThPP + Enzyme N6-(lipoyl)lysine <=> [Dihydrolipoyllysine-residue (2-methylpropanoyl)transferase] S-(2-methylpropanoyl)dihydrolipoyllysine + Thiamin diphosphate (R07600, EC 1.2.4.4). Catalysed by 2-oxoisovalerate dehydrogenase E1 component subunit alpha: CWD84_09785; 2-oxoisovalerate dehydrogenase E1 component subunit beta: CWD84_09790.
Links Thiamin diphosphate + 4-Methyl-2-oxopentanoate and 3-Methyl-1-hydroxybutyl-ThPP. 4-Methyl-2-oxopentanoate + Thiamin diphosphate <=> 3-Methyl-1-hydroxybutyl-ThPP + CO2 (R07601, EC 1.2.4.4). Catalysed by 2-oxoisovalerate dehydrogenase E1 component subunit alpha: CWD84_09785; 2-oxoisovalerate dehydrogenase E1 component subunit beta: CWD84_09790.
Links 3-Methyl-1-hydroxybutyl-ThPP + Enzyme N6-(lipoyl)lysine and Thiamin diphosphate + [Dihydrolipoyllysine-residue (2-methylpropanoyl)transferase] S-(3-methylbutanoyl)dihydrolipoyllysine. 3-Methyl-1-hydroxybutyl-ThPP + Enzyme N6-(lipoyl)lysine <=> [Dihydrolipoyllysine-residue (2-methylpropanoyl)transferase] S-(3-methylbutanoyl)dihydrolipoyllysine + Thiamin diphosphate (R07602, EC 1.2.4.4). Catalysed by 2-oxoisovalerate dehydrogenase E1 component subunit alpha: CWD84_09785; 2-oxoisovalerate dehydrogenase E1 component subunit beta: CWD84_09790.
Links Thiamin diphosphate + (S)-3-Methyl-2-oxopentanoic acid and 2-Methyl-1-hydroxybutyl-ThPP. (S)-3-Methyl-2-oxopentanoic acid + Thiamin diphosphate <=> 2-Methyl-1-hydroxybutyl-ThPP + CO2 (R07603, EC 1.2.4.4). Catalysed by 2-oxoisovalerate dehydrogenase E1 component subunit alpha: CWD84_09785; 2-oxoisovalerate dehydrogenase E1 component subunit beta: CWD84_09790.
Links 2-Methyl-1-hydroxybutyl-ThPP + Enzyme N6-(lipoyl)lysine and Thiamin diphosphate + [Dihydrolipoyllysine-residue (2-methylpropanoyl)transferase] S-(2-methylbutanoyl)dihydrolipoyllysine. 2-Methyl-1-hydroxybutyl-ThPP + Enzyme N6-(lipoyl)lysine <=> [Dihydrolipoyllysine-residue (2-methylpropanoyl)transferase] S-(2-methylbutanoyl)dihydrolipoyllysine + Thiamin diphosphate (R07604, EC 1.2.4.4). Catalysed by 2-oxoisovalerate dehydrogenase E1 component subunit alpha: CWD84_09785; 2-oxoisovalerate dehydrogenase E1 component subunit beta: CWD84_09790.
[Dihydrolipoyllysine-residue succinyltransferase] S-glutaryldihydrolipoyllysine => Enzyme N6-(dihydrolipoyl)lysine + Glutaryl-CoA. Glutaryl-CoA + Enzyme N6-(dihydrolipoyl)lysine <=> CoA + [Dihydrolipoyllysine-residue succinyltransferase] S-glutaryldihydrolipoyllysine (R02571, EC 2.3.1.61). Catalysed by 2-oxoglutarate dehydrogenase E2 component (dihydrolipoamide succinyltransferase): CWD84_11435.
[Dihydrolipoyllysine-residue succinyltransferase] S-succinyldihydrolipoyllysine => Succinyl-CoA + Enzyme N6-(dihydrolipoyl)lysine. Succinyl-CoA + Enzyme N6-(dihydrolipoyl)lysine <=> CoA + [Dihydrolipoyllysine-residue succinyltransferase] S-succinyldihydrolipoyllysine (R02570, EC 2.3.1.61). Catalysed by 2-oxoglutarate dehydrogenase E2 component (dihydrolipoamide succinyltransferase): CWD84_11435.
(R)-Lipoate => Lipoyl-AMP. ATP + (R)-Lipoate <=> Diphosphate + Lipoyl-AMP (R07770, EC 6.3.1.20). Catalysed by lipoate---protein ligase: CWD84_16510.
Octanoic acid => [Lipoyl-carrier protein E2]-N6-octanoyl-L-lysine. ATP + Octanoic acid + Lipoyl-carrier protein E2 <=> [Lipoyl-carrier protein E2]-N6-octanoyl-L-lysine + AMP + Diphosphate (R12429, EC 6.3.1.20). Catalysed by lipoate---protein ligase: CWD84_16510.
(R)-Lipoate => Lipoylprotein. ATP + (R)-Lipoate + Glycine cleavage system H <=> Lipoylprotein + AMP + Diphosphate (R12433, EC 6.3.1.20). Catalysed by lipoate---protein ligase: CWD84_16510.
Dihydrolipoate => Dihydrolipoyl-AMP. ATP + Dihydrolipoate <=> Dihydrolipoyl-AMP + Diphosphate (R12434). Catalysed by lipoate---protein ligase: CWD84_16510.
(R)-Lipoate => Enzyme N6-(lipoyl)lysine. ATP + (R)-Lipoate + Lipoyl-carrier protein E2 <=> Enzyme N6-(lipoyl)lysine + AMP + Diphosphate (R12449, EC 6.3.1.20). Catalysed by lipoate---protein ligase: CWD84_16510.

Compounds on the reference map, across all species
CO2; Ammonia; Pyruvate; Acetyl-CoA; 2-Oxoglutarate; Glycine; Thiamin diphosphate; Succinyl-CoA; Tetrahydrofolate; 3-Methyl-2-oxobutanoic acid; 5,10-Methylenetetrahydrofolate; 4-Methyl-2-oxopentanoate; 2-Oxoadipate; Glutaryl-CoA; 2-Methylpropanoyl-CoA; (S)-3-Methyl-2-oxopentanoic acid; [Protein]-S8-aminomethyldihydrolipoyllysine; Octanoyl-CoA; Lipoylprotein; Dihydrolipoate; 3-Methylbutanoyl-CoA; Dihydrolipoylprotein; 2-(alpha-Hydroxyethyl)thiamine diphosphate; 3-Carboxy-1-hydroxypropyl-ThPP; Octanoyl-[acp]; [Dihydrolipoyllysine-residue succinyltransferase] S-glutaryldihydrolipoyllysine; Octanoic acid; Enzyme N6-(lipoyl)lysine; Enzyme N6-(dihydrolipoyl)lysine; 3-Methyl-1-hydroxybutyl-ThPP; [Dihydrolipoyllysine-residue (2-methylpropanoyl)transferase] S-(3-methylbutanoyl)dihydrolipoyllysine; 2-Methyl-1-hydroxypropyl-ThPP; [Dihydrolipoyllysine-residue (2-methylpropanoyl)transferase] S-(2-methylpropanoyl)dihydrolipoyllysine; 2-Methyl-1-hydroxybutyl-ThPP; [Dihydrolipoyllysine-residue (2-methylpropanoyl)transferase] S-(2-methylbutanoyl)dihydrolipoyllysine; (S)-2-Methylbutanoyl-CoA; Lipoyl-AMP; (R)-Lipoate; [Dihydrolipoyllysine-residue succinyltransferase] S-succinyldihydrolipoyllysine; [Dihydrolipoyllysine-residue acetyltransferase] S-acetyldihydrolipoyllysine; [Glycine cleavage system H]-N6-octanoyl-L-lysine; [Lipoyl-carrier protein E2]-N6-octanoyl-L-lysine; Dihydrolipoyl-AMP; 4-Carboxy-1-hydroxybutyryl-ThPP

Modules complete in this genome
Glycine cleavage system (M00621)
Pyruvate oxidation, pyruvate => acetyl-CoA (M00307)
Lipoic acid biosynthesis, animals and bacteria, octanoyl-ACP => dihydrolipoyl-H => dihydrolipoyl-E2 (M00883)

Related pathways
Citrate cycle (TCA cycle); Fatty acid biosynthesis; Glycine, serine and threonine metabolism; Valine, leucine and isoleucine degradation; Lysine degradation; Pyruvate metabolism
